Organism: Enterococcus rivorum. Proteins placed by automatic annotation (unreviewed entries).

Member: glucose-1-phosphate adenylyltransferase (EC 2.7.7.27). Genes: glgC (BCR26_11825, A0A1E5KY29)
  alpha-D-glucose 1-phosphate + ATP + H(+) = ADP-alpha-D-glucose + diphosphate [RHEA:12120]
Member: starch synthase (EC 2.4.1.21). Genes: glgA (BCR26_11815, A0A1E5KYB7)
  [(1->4)-alpha-D-glucosyl](n) + ADP-alpha-D-glucose = [(1->4)-alpha-D-glucosyl](n+1) + ADP + H(+) [RHEA:18189]
Other members. Genes: glgB (BCR26_11830, A0A1E5KY37)

Pathway: glycogen biosynthesis (glycan biosynthesis) in Enterococcus rivorum.
